Organism: Paenibacillus elgii. Proteins placed by automatic annotation (unreviewed entries).

Sub-pathway: D-glyceraldehyde 3-phosphate and acetaldehyde from 2-deoxy-alpha-D-ribose 1-phosphate
Step 2 of 2: deoxyribose-phosphate aldolase (EC 4.1.2.4). Genes: deoC (AV654_16000, A0A163Y6Y4)
  2-deoxy-D-ribose 5-phosphate = D-glyceraldehyde 3-phosphate + acetaldehyde [RHEA:12821]

Pathway: 2-deoxy-D-ribose 1-phosphate degradation (carbohydrate degradation) in Paenibacillus elgii.
